DTDP-L-rhamnose biosynthesis in Corticibacter populi

Class: Carbohydrate biosynthesis. Proteins placed by automatic annotation (unreviewed entries).

Member: dTDP-4-dehydrorhamnose 3,5-epimerase (EC 5.1.3.13). Genes: rfbC (D8I35_15310, A0A3M6QP47)
  dTDP-4-dehydro-6-deoxy-alpha-D-glucose = dTDP-4-dehydro-beta-L-rhamnose [RHEA:16969]
Member: dTDP-4-dehydrorhamnose reductase (EC 1.1.1.133). Genes: D8I35_14380 (A0A3M6QR47)
  dTDP-beta-L-rhamnose + NADP(+) = dTDP-4-dehydro-beta-L-rhamnose + NADPH + H(+) [RHEA:21796]
